L-phenylalanine biosynthesis in Mesorhizobium hawassense

Class: Amino-acid biosynthesis. Proteins placed by automatic annotation (unreviewed entries).

Sub-pathway: phenylpyruvate from prephenate
Step 1 of 1: prephenate dehydratase (EC 4.2.1.51). Genes: DPM33_32510 (A0A330H601)
  prephenate + H(+) = 3-phenylpyruvate + CO2 + H2O [RHEA:21648]
